Pathway: Pentose phosphate pathway - Latilactobacillus sakei subsp. sakei
KEGG pathway lsa00030
Organism: Latilactobacillus sakei subsp. sakei (Prokaryotes > Bacteria > Bacilli > Latilactobacillus)
Projected from a reference pathway through KEGG orthologs, so not all of it need apply to this organism.
Class: Metabolism > Carbohydrate metabolism

[Pentose phosphate pathway, oxidative phase, glucose-6P => ribulose-5P (module M00006, complete in this genome)]
1) beta-D-Glucose 6-phosphate => D-Glucono-1,5-lactone 6-phosphate. beta-D-Glucose 6-phosphate + NADP+ <=> D-Glucono-1,5-lactone 6-phosphate + NADPH + H+ (R02736, EC 1.1.1.363, 1.1.1.49). Catalysed by glucose-6-phosphate 1-dehydrogenase: zwf (LCA_0381). Alternatively: beta-D-Glucose 6-phosphate + NAD+ <=> D-Glucono-1,5-lactone 6-phosphate + NADH + H+ (R10907, EC 1.1.1.363). Catalysed by glucose-6-phosphate 1-dehydrogenase: zwf.
2) D-Glucono-1,5-lactone 6-phosphate => 6-Phospho-D-gluconate. D-Glucono-1,5-lactone 6-phosphate + H2O <=> 6-Phospho-D-gluconate (R02035, EC 3.1.1.31). Catalysed by 6-phosphogluconolactonase: LCA_0470.
3) 6-Phospho-D-gluconate => D-Ribulose 5-phosphate. 6-Phospho-D-gluconate + NADP+ <=> D-Ribulose 5-phosphate + CO2 + NADPH + H+ (R01528, EC 1.1.1.44). Catalysed by 6-phosphogluconate dehydrogenase: gntZ (LCA_0297), gndA (LCA_1385). Alternatively: 6-Phospho-D-gluconate + NAD+ <=> D-Ribulose 5-phosphate + CO2 + NADH + H+ (R10221, EC 1.1.1.343). Catalysed by 6-phosphogluconate dehydrogenase: gntZ, gndA.

[Pentose phosphate pathway (Pentose phosphate cycle) (module M00004, partly present)]
1) beta-D-Glucose 6-phosphate => D-Glucono-1,5-lactone 6-phosphate. Reaction R02736 (zwf), as in step 1 of module M00006. Alternatively: Reaction R10907 (zwf), as in step 1 of module M00006.
2) D-Glucono-1,5-lactone 6-phosphate => 6-Phospho-D-gluconate. Reaction R02035 (LCA_0470), as in step 2 of module M00006.
3) 6-Phospho-D-gluconate => D-Ribulose 5-phosphate. Reaction R01528 (gntZ, gndA), as in step 3 of module M00006. Alternatively: Reaction R10221 (gntZ, gndA), as in step 3 of module M00006.
4) D-Ribulose 5-phosphate <=> D-Xylulose 5-phosphate (R01529, EC 5.1.3.1). Catalysed by ribulose-phosphate 3-epimerase: rpe (LCA_0694).
5) From the product of step 3: D-Ribulose 5-phosphate <=> D-Ribose 5-phosphate. D-Ribose 5-phosphate <=> D-Ribulose 5-phosphate (R01056, EC 5.3.1.6). Catalysed by ribose 5-phosphate isomerase A: rpiA (LCA_1685).
6) D-Ribose 5-phosphate + D-Xylulose 5-phosphate <=> Sedoheptulose 7-phosphate + D-Glyceraldehyde 3-phosphate. Reaction R01641. No gene is listed for this step.
7) Sedoheptulose 7-phosphate + D-Glyceraldehyde 3-phosphate <=> D-Erythrose 4-phosphate + D-Fructose 6-phosphate. Reaction R08575. No gene is listed for this step.
8) D-Erythrose 4-phosphate + D-Xylulose 5-phosphate <=> D-Fructose 6-phosphate + D-Glyceraldehyde 3-phosphate. Reaction R01067. No gene is listed for this step.
9) D-Fructose 6-phosphate <=> alpha-D-Glucose 6-phosphate. alpha-D-Glucose 6-phosphate <=> D-Fructose 6-phosphate (R13199, EC 5.3.1.9). Catalysed by glucose-6-phosphate isomerase: pgi (LCA_1179).
10) alpha-D-Glucose 6-phosphate <=> beta-D-Glucose 6-phosphate (R02739, EC 5.3.1.9). Catalysed by glucose-6-phosphate isomerase: pgi.

[Formaldehyde assimilation, ribulose monophosphate pathway (module M00345, partly present)]
1) D-Ribulose 5-phosphate + Formaldehyde <=> D-arabino-Hex-3-ulose 6-phosphate. Reaction R05338. No gene is listed for this step.
2) D-arabino-Hex-3-ulose 6-phosphate <=> D-Fructose 6-phosphate. Reaction R05339. No gene is listed for this step.
3) D-Fructose 6-phosphate => D-Fructose 1,6-bisphosphate. ATP + D-Fructose 6-phosphate <=> ADP + D-Fructose 1,6-bisphosphate (R00756, EC 2.7.1.11). Catalysed by 6-phosphofructokinase 1: pfk (LCA_1033).
4) D-Fructose 1,6-bisphosphate <=> D-Glyceraldehyde 3-phosphate. D-Fructose 1,6-bisphosphate <=> Glycerone phosphate + D-Glyceraldehyde 3-phosphate (R01068, EC 4.1.2.13). Catalysed by fructose-bisphosphate aldolase, class II: fba (LCA_1527).

[Further reactions]
- D-Ribose 5-phosphate <=> 5-Phospho-alpha-D-ribose 1-diphosphate. ATP + D-Ribose 5-phosphate <=> AMP + 5-Phospho-alpha-D-ribose 1-diphosphate (R01049, EC 2.7.6.1). Catalysed by ribose-phosphate pyrophosphokinase: prs (LCA_1646).
- 2-Dehydro-3-deoxy-D-gluconate => 2-Dehydro-3-deoxy-6-phospho-D-gluconate. ATP + 2-Dehydro-3-deoxy-D-gluconate <=> ADP + 2-Dehydro-3-deoxy-6-phospho-D-gluconate (R01541, EC 2.7.1.45). Catalysed by 2-dehydro-3-deoxygluconokinase: kdgK (LCA_0291).
- D-Xylulose 5-phosphate => D-Glyceraldehyde 3-phosphate. D-Xylulose 5-phosphate + Orthophosphate <=> Acetyl phosphate + D-Glyceraldehyde 3-phosphate + H2O (R01621, EC 4.1.2.9). Catalysed by xylulose-5-phosphate/fructose-6-phosphate phosphoketolase: xpk (LCA_0289).
- D-Fructose 1,6-bisphosphate => D-Fructose 6-phosphate. D-Fructose 1,6-bisphosphate + H2O <=> D-Fructose 6-phosphate + Orthophosphate (R00762, EC 3.1.3.11). Catalysed by fructose-1,6-bisphosphatase III: fbp (LCA_1778).
- alpha-D-Glucose 6-phosphate <=> beta-D-Fructose 6-phosphate (R02740, EC 5.3.1.9). Catalysed by glucose-6-phosphate isomerase: pgi.
- D-Gluconic acid => 6-Phospho-D-gluconate. ATP + D-Gluconic acid <=> ADP + 6-Phospho-D-gluconate (R01737, EC 2.7.1.12). Catalysed by gluconokinase: gntK (LCA_0298).
- D-Ribose <=> D-Ribose 5-phosphate. ATP + D-Ribose <=> ADP + D-Ribose 5-phosphate (R01051, EC 2.7.1.15). Catalysed by ribokinase: rbsK (LCA_0202).
- alpha-D-Ribose 1-phosphate <=> D-Ribose 5-phosphate (R01057, EC 5.4.2.2, 5.4.2.7). Catalysed by phosphoglucomutase: pgm (LCA_0521); phosphopentomutase: deoB (LCA_0796).
- 2-Deoxy-D-ribose 1-phosphate <=> 2-Deoxy-D-ribose 5-phosphate (R02749, EC 5.4.2.7). Catalysed by phosphopentomutase: deoB.
- 2-Deoxy-D-ribose 5-phosphate <=> D-Glyceraldehyde 3-phosphate. 2-Deoxy-D-ribose 5-phosphate <=> D-Glyceraldehyde 3-phosphate + Acetaldehyde (R01066, EC 4.1.2.4). Catalysed by deoxyribose-phosphate aldolase: deoC (LCA_0795).
- Deoxyribose <=> 2-Deoxy-D-ribose 5-phosphate. 2-Deoxy-D-ribose 5-phosphate + ADP <=> Deoxyribose + ATP (R02750, EC 2.7.1.15). Catalysed by ribokinase: rbsK.

[Modules complete in this genome]
- PRPP biosynthesis, ribose-5P => PRPP (M00005)
- Pentose phosphate pathway, oxidative phase, glucose-6P => ribulose-5P (M00006)
